Tetrahydrofolate biosynthesis in Pseudomonas helleri

Class: Cofactor biosynthesis. Proteins placed by automatic annotation (unreviewed entries).

Sub-pathway: 2-amino-4-hydroxy-6-hydroxymethyl-7,8-dihydropteridine diphosphate from 7,8-dihydroneopterin triphosphate
Step 3 of 4: dihydroneopterin aldolase (EC 4.1.2.25); 7,8-dihydroneopterin epimerase (EC 5.1.99.8). Genes: folB (GHO30_05165, A0A0J6HZ90)
  7,8-dihydroneopterin = 6-hydroxymethyl-7,8-dihydropterin + glycolaldehyde [RHEA:10540]
  7,8-dihydroneopterin = 7,8-dihydromonapterin [RHEA:45328]

Sub-pathway: 7,8-dihydrofolate from 2-amino-4-hydroxy-6-hydroxymethyl-7,8-dihydropteridine diphosphate and 4-aminobenzoate
Step 1 of 2: dihydropteroate synthase (EC 2.5.1.15). Genes: folP (GHO30_03405, A0A7X1WRI2)
  (7,8-dihydropterin-6-yl)methyl diphosphate + 4-aminobenzoate = 7,8-dihydropteroate + diphosphate [RHEA:19949]
Step 2 of 2: tetrahydrofolate synthase (EC 6.3.2.17); dihydrofolate synthase (EC 6.3.2.12). Genes: folC (GHO30_08125, A0A7X2CH76)
  (6S)-5,6,7,8-tetrahydrofolyl-(gamma-L-Glu)(n) + L-glutamate + ATP = (6S)-5,6,7,8-tetrahydrofolyl-(gamma-L-Glu)(n+1) + ADP + phosphate + H(+) [RHEA:10580]
  7,8-dihydropteroate + L-glutamate + ATP = 7,8-dihydrofolate + ADP + phosphate + H(+) [RHEA:23584]
  (6R)-5,10-methylenetetrahydrofolyl-(gamma-L-Glu)(n) + L-glutamate + ATP = (6R)-5,10-methylenetetrahydrofolyl-(gamma-L-Glu)(n+1) + ADP + phosphate + H(+) [RHEA:51912]
  10-formyltetrahydrofolyl-(gamma-L-Glu)(n) + L-glutamate + ATP = 10-formyltetrahydrofolyl-(gamma-L-Glu)(n+1) + ADP + phosphate + H(+) [RHEA:51904]

Sub-pathway: 5,6,7,8-tetrahydrofolate from 7,8-dihydrofolate
Step 1 of 1: dihydrofolate reductase (EC 1.5.1.3). Genes: GHO30_20080 (A0A7X2BVV0)
  (6S)-5,6,7,8-tetrahydrofolate + NADP(+) = 7,8-dihydrofolate + NADPH + H(+) [RHEA:15009]

Not placed at a step:
Other members. Genes: folK (GHO30_05160, A0A6L5HV05), folK (GHO30_03505, A0A7X1Y4K3)
